Organism: Intestinibaculum porci. Proteins placed by automatic annotation (unreviewed entries).

Sub-pathway: L-asparagine from L-aspartate (ammonia route)
Step 1 of 1: aspartate--ammonia ligase (EC 6.3.1.1). Genes: asnA (SG0102_26430, A0A3G9JXK9)
  L-aspartate + NH4(+) + ATP = L-asparagine + AMP + diphosphate + H(+) [RHEA:11372]

Pathway: L-asparagine biosynthesis (amino-acid biosynthesis) in Intestinibaculum porci.
